# RNA biosynthesis > transcriptional regulation > transcriptional repression > PPD-KIX repressor complex > component PEAPOD

Organism: Chenopodium quinoa
Source: MapMan bin assignment (PLAZA 5.0)

Genes assigned to this bin (2):
- LOC110699740 (protein TIFY 4B-like)
- LOC110684801 (protein TIFY 4B)

Identifier: 15.5.51.7.1
Parent bin: RNA biosynthesis > transcriptional regulation > transcriptional repression > PPD-KIX repressor complex
